L-tyrosine biosynthesis in Viridothelium virens

Class: Amino-acid biosynthesis. Proteins placed by automatic annotation (unreviewed entries).

Sub-pathway: (4-hydroxyphenyl)pyruvate from prephenate (NADP(+) route)
Step 1 of 1: prephenate dehydrogenase (NADP(+)) (EC 1.3.1.13). Genes: EV356DRAFT_503118 (A0A6A6H7S9)
  prephenate + NADP(+) = 3-(4-hydroxyphenyl)pyruvate + CO2 + NADPH [RHEA:21640]
